EMBL GEMs Streptomyces wuyuanensis CGMCC 4 7042: Purine and Pyrimidine Biosynthesis
Organism: Streptomyces wuyuanensis CGMCC 4 7042
21 reactions and 28 genes.
The model file names no subsystems; reactions are grouped by the subsystem or pathway that their identifiers have in BiGG, VMH, KEGG or MetaCyc, so a group may be only a fragment of its pathway.

1. Adenylosuccinate synthase (ADSS), EC 6.3.4.4
   L-Aspartate + GTP + IMP → N6-(1,2-Dicarboxyethyl)-AMP + GDP + 2 H+ + Phosphate  (cytosol)
   Genes: BLT82_RS11665 [WP_093653838_1]

2. Adenylsuccinate lyase (ADSL1r), EC 4.3.2.2
   N6-(1,2-Dicarboxyethyl)-AMP ⇌ AMP + Fumarate  (cytosol)
   Genes: purB [WP_093654435_1]

3. Adenylosuccinate lyase (ADSL2r), EC 4.3.2.2
   (S)-2-[5-Amino-1-(5-phospho-D-ribosyl)imidazole-4-carboxamido]succinate ⇌ 5-Amino-1-(5-Phospho-D-ribosyl)imidazole-4-carboxamide + Fumarate  (cytosol)
   Genes: purB [WP_093654435_1]

4. Phosphoribosylaminoimidazolecarboxamide formyltransferase (AICART), EC 2.1.2.3
   10-Formyltetrahydrofolate + 5-Amino-1-(5-Phospho-D-ribosyl)imidazole-4-carboxamide ⇌ 5-Formamido-1-(5-phospho-D-ribosyl)imidazole-4-carboxamide + 5,6,7,8-Tetrahydrofolate  (cytosol)
   Genes: purH [WP_093656187_1]

5. IMP cyclohydrolase (IMPC), EC 3.5.4.10
   H2O + IMP ⇌ 5-Formamido-1-(5-phospho-D-ribosyl)imidazole-4-carboxamide  (cytosol)
   Genes: purH [WP_093656187_1]

6. Phosphoribosylglycinamide formyltransferase (GARFT), EC 2.1.2.2
   10-Formyltetrahydrofolate + N1-(5-Phospho-D-ribosyl)glycinamide ⇌ N2-Formyl-N1-(5-phospho-D-ribosyl)glycinamide + H+ + 5,6,7,8-Tetrahydrofolate  (cytosol)
   Genes: purN [WP_093656189_1] or BLT82_RS24565 [WP_093658476_1] or BLT82_RS31335 [WP_093660967_1]

7. Phosphoribosylformylglycinamidine synthase (PRFGS), EC 6.3.5.3
   ATP + N2-Formyl-N1-(5-phospho-D-ribosyl)glycinamide + L-Glutamine + H2O → ADP + 2-(Formamido)-N1-(5-phospho-D-ribosyl)acetamidine + L-Glutamate + H+ + Phosphate  (cytosol)
   Genes: purL [WP_093655353_1] and purQ [WP_093655355_1]

8. Phosphoribosylaminoimidazole synthase (PRAIS), EC 6.3.3.1
   ATP + 2-(Formamido)-N1-(5-phospho-D-ribosyl)acetamidine → ADP + 5-amino-1-(5-phospho-D-ribosyl)imidazole + 2 H+ + Phosphate  (cytosol)
   Genes: purM [WP_093655341_1]

9. Aspartate carbamoyltransferase (ASPCT), EC 2.1.3.2
   L-Aspartate + Carbamoyl phosphate → N-Carbamoyl-L-aspartate + H+ + Phosphate  (cytosol)
   Genes: BLT82_RS24045 [WP_093658281_1]

10. Dihydroorotase (DHORTS), EC 3.5.2.3
   (S)-Dihydroorotate + H2O ⇌ N-Carbamoyl-L-aspartate + H+  (cytosol)
   Genes: BLT82_RS03940 [WP_093652389_1] or BLT82_RS24040 [WP_093658279_1]

11. CTP synthase (glutamine) (CTPS2), EC 6.3.4.2
   ATP + L-Glutamine + H2O + UTP → ADP + CTP + L-Glutamate + 2 H+ + Phosphate  (cytosol)
   Genes: BLT82_RS33780 [WP_093661894_1]

12. Dihydoorotic acid dehydrogenase (quinone8) (DHORD2)
   (S)-Dihydroorotate + Ubiquinone-8 → Orotate + Ubiquinol-8  (cytosol)
   Genes: BLT82_RS24020 [WP_093658270_1]

13. Orotate phosphoribosyltransferase (ORPT), EC 2.4.2.10
   Orotidine 5'-phosphate + Diphosphate ⇌ Orotate + 5-Phospho-alpha-D-ribose 1-diphosphate  (cytosol)
   Genes: pyrE [WP_093653929_1]

14. Glutamine phosphoribosyldiphosphate amidotransferase (GLUPRT), EC 2.4.2.14
   L-Glutamine + H2O + 5-Phospho-alpha-D-ribose 1-diphosphate → L-Glutamate + Diphosphate + 5-Phospho-beta-D-ribosylamine  (cytosol)
   Genes: hisH [WP_093653241_1] or purF [WP_093655682_1]

15. Phosphoribosylglycinamide synthase (PRAGSr), EC 6.3.4.13
   ATP + Glycine + 5-Phospho-beta-D-ribosylamine ⇌ ADP + N1-(5-Phospho-D-ribosyl)glycinamide + H+ + Phosphate  (cytosol)
   Genes: purD [WP_093655372_1]

16. GAR transformylase-T (GART), EC 2.1.2.-
   ATP + Formate + N1-(5-Phospho-D-ribosyl)glycinamide → ADP + N2-Formyl-N1-(5-phospho-D-ribosyl)glycinamide + H+ + Phosphate  (cytosol)
   Genes: BLT82_RS31335 [WP_093660967_1]

17. Dihydroorotic acid (menaquinone-8) (DHORD5)
   (S)-Dihydroorotate + Menaquinone 8 → Menaquinol 8 + Orotate  (cytosol)
   Genes: BLT82_RS24020 [WP_093658270_1]

18. IMP dehydrogenase (IMPD), EC 1.1.1.205
   H2O + IMP + Nicotinamide adenine dinucleotide → H+ + Nicotinamide adenine dinucleotide - reduced + Xanthosine 5'-phosphate  (cytosol)
   Genes: WP_093651777.1 or BLT82_RS18755 [WP_093656285_1] or BLT82_RS24805 [WP_093658557_1] or BLT82_RS24985 [WP_093658617_1] or BLT82_RS25090 [WP_093658648_1] or (BLT82_RS18755 [WP_093656285_1] and guaB [WP_093656287_1] and BLT82_RS23925 [WP_093658234_1])

19. GMP synthase (GMPS2), EC 6.3.5.2
   ATP + L-Glutamine + H2O + Xanthosine 5'-phosphate → AMP + L-Glutamate + GMP + 2 H+ + Diphosphate  (cytosol)
   Genes: WP_093656267.1

20. Orotidine-5'-phosphate decarboxylase (OMPDC), EC 4.1.1.23
   H+ + Orotidine 5'-phosphate → CO2 + UMP  (cytosol)
   Genes: pyrF [WP_093658268_1]

21. Phosphoribosylaminoimidazolesuccinocarboxamide synthase (PRASCSi), EC 6.3.2.6
   5-amino-1-(5-phospho-D-ribosyl)imidazole-4-carboxylate + L-Aspartate + ATP → (S)-2-[5-Amino-1-(5-phospho-D-ribosyl)imidazole-4-carboxamido]succinate + ADP + H+ + Phosphate  (cytosol)
   Genes: BLT82_RS16240 [WP_093655365_1]